L-serine biosynthesis in Acrocephalus arundinaceus

Class: Amino-acid biosynthesis. Proteins placed by automatic annotation (unreviewed entries).

Sub-pathway: L-serine from 3-phospho-D-glycerate
Step 1 of 3: phosphoglycerate dehydrogenase (EC 1.1.1.95). Genes: Phgdh (ACRARU_R09612, A0A7K7PLE4)
  (2R)-3-phosphoglycerate + NAD(+) = 3-phosphooxypyruvate + NADH + H(+) [RHEA:12641]
Step 2 of 3: phosphoserine transaminase (EC 2.6.1.52). Genes: Psat1 (ACRARU_R02238, A0A7K7PE09)
  O-phospho-L-serine + 2-oxoglutarate = 3-phosphooxypyruvate + L-glutamate [RHEA:14329]
Step 3 of 3: phosphoserine phosphatase (EC 3.1.3.3). Genes: Psph (ACRARU_R02629, A0A7K7PZM7)
  O-phospho-L-serine + H2O = L-serine + phosphate [RHEA:21208]
  O-phospho-D-serine + H2O = D-serine + phosphate [RHEA:24873]
